Organism: Coffea canephora
Source: MapMan bin assignment (PLAZA 5.0)

P-coumaroyl-CoA biosynthesis (13):
Cc00_g20750, Cc01_g10880, Cc06_g23270, Cc00_g10050, Cc01_g12350, Cc06_g03980, Cc04_g03570, Cc06_g08710, Cc06_g13370, Cc01_g02460, Cc04_g05510, Cc01_g02570, Cc02_g11230

Flavonoid biosynthesis (43):
Cc00_g03190, Cc00_g07110, Cc00_g07120, Cc00_g13610, Cc00_g19010, Cc00_g32030, Cc00_g35890, Cc01_g12200, Cc01_g17280, Cc02_g00770, Cc02_g05390, Cc02_g08570, Cc02_g12850, Cc02_g19070, Cc02_g24770, Cc02_g28870, Cc03_g03420, Cc03_g03430, Cc03_g03440, Cc03_g03450, Cc03_g07290, Cc04_g08150, Cc04_g08160, Cc04_g13260, Cc05_g09740,
Cc05_g10250, Cc05_g10260, Cc05_g10310, Cc06_g13550, Cc06_g13560, Cc06_g13580, Cc06_g16320, Cc06_g16330, Cc07_g09810, Cc07_g10740, Cc08_g13720, Cc09_g04300, Cc10_g05850, Cc10_g11070, Cc11_g10630, Cc11_g11430, Cc11_g11440, Cc11_g15390

Coumarin biosynthesis (1):
Cc01_g02660

MapMan bin: Secondary metabolism > phenolics
Identifier: 9.2
Parent bin: Secondary metabolism
Child terms with annotated genes: Secondary metabolism > phenolics > p-coumaroyl-CoA biosynthesis (13); Secondary metabolism > phenolics > flavonoid biosynthesis (43); Secondary metabolism > phenolics > coumarin biosynthesis (1)
